One subsystem of EMBL GEMs Amphibacillus jilinensis Y1, a genome-scale metabolic model of Amphibacillus jilinensis Y1: 4 reactions and 3 genes.
The model file names no subsystems; reactions are grouped by the subsystem or pathway that their identifiers have in BiGG, VMH, KEGG or MetaCyc, so a group may be only a fragment of its pathway.

reaction | equation | compartment | EC | gene rule | PMID
DCMP deaminase | DCMP + H+ + H2O <=> DUMP + Ammonium | cytosol | 3.5.4.12 | WP_017472634.1 | -
Pyrimidine-nucleoside phosphorylase (cytosine) | Cytosine + Alpha-D-Ribose 1-phosphate => Cytidine + Phosphate | cytosol | 2.4.2.2 | WP_017473034.1 | -
ITP:cytidine 5'-phosphotransferase | Cytidine + ITP => CMP + H+ + IDP | cytosol | 2.7.1.48 | WP_017472650.1 | -
Uridine kinase (ITP:Uridine) | ITP + Uridine => H+ + IDP + UMP | cytosol | 2.7.1.48 | WP_017472650.1 | -

Subsystem: Pyrimidine metabolism